Organism: Atribacter laminatus. Proteins placed by automatic annotation (unreviewed entries).

Sub-pathway: lipid IV(A) from (3R)-3-hydroxytetradecanoyl-[acyl-carrier-protein] and UDP-N-acetyl-alpha-D-glucosamine
Step 2 of 6: UDP-3-O-acyl-N-acetylglucosamine deacetylase (EC 3.5.1.108). Genes: lpxC (RT761_00354, A0A7T1AJP1)
  a UDP-3-O-[(3R)-3-hydroxyacyl]-N-acetyl-alpha-D-glucosamine + H2O = a UDP-3-O-[(3R)-3-hydroxyacyl]-alpha-D-glucosamine + acetate [RHEA:67816]

Pathway: lipid IV(A) biosynthesis (glycolipid biosynthesis) in Atribacter laminatus.
